Organism: Aquilegia oxysepala
Source: MapMan bin assignment (PLAZA 5.0)

Genes assigned to this bin (1):
- Aqoxy3G03661

MapMan bin: Protein biosynthesis > ribosome biogenesis > large ribosomal subunit (LSU) > LSU processome > pre-60S ribosomal subunit nuclear export > NOC export complexes > component NOC3
Identifier: 17.1.2.2.2.1.3
Parent bin: Protein biosynthesis > ribosome biogenesis > large ribosomal subunit (LSU) > LSU processome > pre-60S ribosomal subunit nuclear export > NOC export complexes
